Pathway: Folate transport and metabolism - Halomonas alkalicola
KEGG pathway halw04981
Organism: Halomonas alkalicola (Prokaryotes > Bacteria > other Gammaproteobacteria > Halomonas)
Genes are placed on KEGG's reference pathway by orthology. The organism may not use every step.
Only part of this genome's gene assignments is listed here.
Class: Organismal Systems > Digestive system

## Genes
- metH (B6N23_00670): methionine synthase [K00548; EC 2.1.1.13]
- glyA (B6N23_10850): serine hydroxymethyltransferase [K00600; EC 2.1.2.1]
- glyA (B6N23_14170): serine hydroxymethyltransferase [K00600; EC 2.1.2.1]
